Spermidine biosynthesis in Lysobacter concretionis Ko07 = DSM 16239

Class: Amine and polyamine biosynthesis. Proteins placed by automatic annotation (unreviewed entries).

Sub-pathway: spermidine from putrescine
Step 1 of 1: spermidine synthase (EC 2.5.1.16). Genes: speE (N792_10920, A0A0A0ELM5)
  S-adenosyl 3-(methylsulfanyl)propylamine + putrescine = S-methyl-5'-thioadenosine + spermidine + H(+) [RHEA:12721]
